Organism: Ilumatobacter coccineus YM16-304. Proteins placed by automatic annotation (unreviewed entries).

Sub-pathway: L-tryptophan from chorismate
Step 1 of 5: anthranilate synthase (EC 4.1.3.27). Genes: trpE (YM304_22710, A0A6C7EBS6)
  chorismate + L-glutamine = anthranilate + pyruvate + L-glutamate + H(+) [RHEA:21732]
Step 2 of 5: anthranilate phosphoribosyltransferase (EC 2.4.2.18). Genes: trpD (YM304_19070, A0A6C7E6W1)
  N-(5-phospho-beta-D-ribosyl)anthranilate + diphosphate = 5-phospho-alpha-D-ribose 1-diphosphate + anthranilate [RHEA:11768]
Step 3 of 5: phosphoribosylanthranilate isomerase (EC 5.3.1.24). Genes: trpF (YM304_24300, A0A6C7E4G1)
  N-(5-phospho-beta-D-ribosyl)anthranilate = 1-(2-carboxyphenylamino)-1-deoxy-D-ribulose 5-phosphate [RHEA:21540]
Step 4 of 5: indole-3-glycerol-phosphate synthase (EC 4.1.1.48). Genes: trpC (YM304_24270, A0A6C7E8F0)
  1-(2-carboxyphenylamino)-1-deoxy-D-ribulose 5-phosphate + H(+) = (1S,2R)-1-C-(indol-3-yl)glycerol 3-phosphate + CO2 + H2O [RHEA:23476]
Step 5 of 5: tryptophan synthase (EC 4.2.1.20). Genes: trpB (YM304_05120, A0A6C7E9V2), trpB (YM304_24310, A0A6C7EC80), trpA (YM304_24320, A0A6C7EFJ4)
  (1S,2R)-1-C-(indol-3-yl)glycerol 3-phosphate + L-serine = D-glyceraldehyde 3-phosphate + L-tryptophan + H2O [RHEA:10532]

Pathway: L-tryptophan biosynthesis (amino-acid biosynthesis) in Ilumatobacter coccineus YM16-304.
